L-homocysteine biosynthesis in Bellilinea caldifistulae

Class: Amino-acid biosynthesis. Proteins placed by automatic annotation (unreviewed entries).

Sub-pathway: L-homocysteine from S-adenosyl-L-homocysteine
Step 1 of 1: adenosylhomocysteinase (EC 3.13.2.1). Genes: ahcY (AC812_07710, A0A0P6X3M4)
  S-adenosyl-L-homocysteine + H2O = L-homocysteine + adenosine [RHEA:21708]
